# Pyruvate metabolism - Candidatus Mancarchaeum acidiphilum Mia14
KEGG pathway marh00620
Organism: Candidatus Mancarchaeum acidiphilum Mia14 (Prokaryotes > Archaea > Microcaldota > Mancarchaeum)
Genes are placed on KEGG's reference pathway by orthology. The organism may not use every step.
Only part of this genome's gene assignments is listed here.
Class: Metabolism > Carbohydrate metabolism

Pyruvate oxidation, pyruvate => acetyl-CoA (module M00307, complete in this genome):
1) Pyruvate + Thiamin diphosphate => 2-(alpha-Hydroxyethyl)thiamine diphosphate. Pyruvate + Thiamin diphosphate <=> 2-(alpha-Hydroxyethyl)thiamine diphosphate + CO2 (R00014, EC 1.2.4.1). Catalysed by pyruvate dehydrogenase E1 component subunit alpha: Mia14_0551, Mia14_0676; pyruvate dehydrogenase E1 component subunit beta: Mia14_0550, Mia14_0675.
2) 2-(alpha-Hydroxyethyl)thiamine diphosphate + Enzyme N6-(lipoyl)lysine <=> [Dihydrolipoyllysine-residue acetyltransferase] S-acetyldihydrolipoyllysine + Thiamin diphosphate (R03270, EC 1.2.4.1). Catalysed by pyruvate dehydrogenase E1 component subunit alpha: Mia14_0551, Mia14_0676; pyruvate dehydrogenase E1 component subunit beta: Mia14_0550, Mia14_0675.
3) [Dihydrolipoyllysine-residue acetyltransferase] S-acetyldihydrolipoyllysine <=> Acetyl-CoA + Enzyme N6-(dihydrolipoyl)lysine. Acetyl-CoA + Enzyme N6-(dihydrolipoyl)lysine <=> CoA + [Dihydrolipoyllysine-residue acetyltransferase] S-acetyldihydrolipoyllysine (R02569, EC 2.3.1.12). Catalysed by pyruvate dehydrogenase E2 component (dihydrolipoyllysine-residue acetyltransferase): Mia14_0549, Mia14_0674.
Alternative to steps 1-3: Pyruvate => Acetyl-CoA. Pyruvate + CoA + NAD+ <=> Acetyl-CoA + CO2 + NADH + H+ (R00209, EC 1.2.1.104). Catalysed by pyruvate dehydrogenase E1 component subunit alpha: Mia14_0551, Mia14_0676; pyruvate dehydrogenase E1 component subunit beta: Mia14_0550, Mia14_0675; dihydrolipoyl dehydrogenase: Mia14_0481, Mia14_0548; pyruvate dehydrogenase E2 component (dihydrolipoyllysine-residue acetyltransferase): Mia14_0549, Mia14_0674.
4) Enzyme N6-(dihydrolipoyl)lysine <=> Enzyme N6-(lipoyl)lysine. Enzyme N6-(dihydrolipoyl)lysine + NAD+ <=> Enzyme N6-(lipoyl)lysine + NADH + H+ (R07618, EC 1.8.1.4). Catalysed by dihydrolipoyl dehydrogenase: Mia14_0481, Mia14_0548.

Further reactions:
Pyruvate <=> Phosphoenolpyruvate. ATP + Pyruvate + H2O <=> AMP + Phosphoenolpyruvate + Orthophosphate (R00199, EC 2.7.9.2). Catalysed by pyruvate, water dikinase: Mia14_0437, Mia14_0462.
Phosphoenolpyruvate => Pyruvate. ATP + Pyruvate <=> ADP + Phosphoenolpyruvate (R00200, EC 2.7.1.40). Catalysed by pyruvate kinase: Mia14_0326.
Acetate <=> Acetyl-CoA. ATP + Acetate + CoA <=> ADP + Acetyl-CoA + Orthophosphate (R00229, EC 6.2.1.13). Catalysed by acetate---CoA ligase (ADP-forming) subunit alpha: Mia14_0929; acetate---CoA ligase (ADP-forming) subunit beta: Mia14_0928.
Acetyl-CoA => Acetoacetyl-CoA. 2 Acetyl-CoA <=> CoA + Acetoacetyl-CoA (R00238, EC 2.3.1.9). Catalysed by acetyl-CoA C-acetyltransferase: Mia14_0281.
(S)-Malate <=> Pyruvate. (S)-Malate + NAD+ <=> Pyruvate + CO2 + NADH + H+ (R00214, EC 1.1.1.38). Catalysed by malate dehydrogenase (oxaloacetate-decarboxylating): Mia14_0243.
Phosphoenolpyruvate => Pyruvate. Nucleoside triphosphate + Pyruvate <=> NDP + Phosphoenolpyruvate (R02320, EC 2.7.1.40). Catalysed by pyruvate kinase: Mia14_0326.
Methylglyoxal => Pyruvate. Methylglyoxal + NAD+ + H2O <=> Pyruvate + NADH + H+ (R00203, EC 1.2.1.22). Catalysed by lactaldehyde dehydrogenase / glycolaldehyde dehydrogenase: Mia14_0297.
(S)-Lactaldehyde => (S)-Lactate. (S)-Lactaldehyde + NAD+ + H2O <=> (S)-Lactate + NADH + H+ (R01446, EC 1.2.1.22). Catalysed by lactaldehyde dehydrogenase / glycolaldehyde dehydrogenase: Mia14_0297.

Modules complete in this genome:
Pyruvate oxidation, pyruvate => acetyl-CoA (M00307)
